A KEGG organism pathway
Organism: Robbsia andropogonis (Prokaryotes > Bacteria > Betaproteobacteria > Robbsia)
The steps and any description are KEGG's general ones. This genome's genes are matched to them by orthology.
Only part of this genome's gene assignments is listed here.

[Reactions]
  Acetyl-CoA <=> Acetoacetyl-CoA. 2 Acetyl-CoA <=> CoA + Acetoacetyl-CoA (R00238, EC 2.3.1.9). Catalysed by acetyl-CoA C-acetyltransferase: ACQUFY_09955.
  Succinate <=> Fumarate. Quinone + Succinate <=> Hydroquinone + Fumarate (R02164, EC 1.3.5.1). Catalysed by succinate dehydrogenase flavoprotein subunit: sdhA (ACQUFY_06875); succinate dehydrogenase membrane anchor subunit: sdhD (ACQUFY_06870).
  Pyruvate => (S)-2-Acetolactate. (S)-2-Acetolactate + CO2 <=> 2 Pyruvate (R00226, EC 2.2.1.6). Catalysed by acetolactate synthase I/II/III large subunit: ACQUFY_11690; acetolactate synthase I/III small subunit: ilvN (ACQUFY_11685).
  Butanal => Butanoyl-CoA. Butanal + CoA + NAD+ <=> Butanoyl-CoA + NADH + H+ (R01172, EC 1.2.1.10). Catalysed by acetaldehyde dehydrogenase: ACQUFY_19730.

The pathway described above: Butanoate metabolism - Robbsia andropogonis
KEGG pathway rand00650
Class: Metabolism > Carbohydrate metabolism
